BRD7: predicted functional interactions
Reactome functional interaction network. Organism: Homo sapiens.

BRD7 has a predicted functional interaction (classifier score) with ARID1A (0.93), ARID1B (0.93), BRD9 (0.92), BTRC (0.89), CDC5L (0.90), CHD7 (0.94), DDX21 (0.88), DHX9 (0.88), DPF1 (0.92), DPF2 (0.92), DPF3 (0.92), ELK3 (0.91), FEV (0.91), HMGN5 (0.89), HNRNPAB (0.89), ILF2 (0.88), ILF3 (0.88), IRF2 (0.91), KLF15 (0.89), NFIX (0.91), NPM1 (0.88), PHF8 (0.89), POU2F1 (0.94), RFC1 (0.89), SS18 (0.89), TLX1 (0.89), TOP1 (0.88).